MapMan bin: Chromatin organisation > chromatin remodeling complexes > SWR1 complex > ARP6 component
Species: Ostreococcus lucimarinus
Database: MapMan bin assignment (Mercator4 X4, Ensembl Plants 39)
Identifier: 12.4.4.4
Parent bin: Chromatin organisation > chromatin remodeling complexes > SWR1 complex

Genes assigned to this bin (1):
- ARP3505 (hypothetical protein)
